MapMan bin: Phytohormones > cytokinin > synthesis > cytokinin phosphoribohydrolase
Species: Chondrus crispus
Database: MapMan bin assignment (Mercator4 X4, Ensembl Plants 39)
Identifier: 11.4.1.2
Parent bin: Phytohormones > cytokinin > synthesis

Genes assigned to this bin (1):
- CHC_T00001062001 (hypothetical protein)
